CMP-3-deoxy-D-manno-octulosonate biosynthesis in Rodentibacter rarus

Class: Nucleotide-sugar biosynthesis. Proteins placed by automatic annotation (unreviewed entries).

Sub-pathway: CMP-3-deoxy-D-manno-octulosonate from 3-deoxy-D-manno-octulosonate and CTP
Step 1 of 1: 3-deoxy-manno-octulosonate cytidylyltransferase (EC 2.7.7.38). Genes: kdsB (BKK50_04295, A0A1V3IP83)
  3-deoxy-alpha-D-manno-oct-2-ulosonate + CTP = CMP-3-deoxy-beta-D-manno-octulosonate + diphosphate [RHEA:23448]
